O-Antigen nucleotide sugar biosynthesis - Hydrogenophilus thermoluteolus
KEGG pathway htl00541
Organism: Hydrogenophilus thermoluteolus (Prokaryotes > Bacteria > other Pseudomonadota > Hydrogenophilus)
Projected from a reference pathway through KEGG orthologs, so not all of it need apply to this organism.
Class: Metabolism > Glycan biosynthesis and metabolism

[CMP-KDO biosynthesis, ribulose-5P => CMP-KDO (module M00063, complete in this genome)]
1. D-Ribulose 5-phosphate <=> D-Arabinose 5-phosphate. D-Arabinose 5-phosphate <=> D-Ribulose 5-phosphate (R01530, EC 5.3.1.13). Catalysed by arabinose-5-phosphate isomerase: HPTL_1329.
2. D-Arabinose 5-phosphate => 3-Deoxy-D-manno-octulosonate 8-phosphate. 3-Deoxy-D-manno-octulosonate 8-phosphate + Orthophosphate <=> Phosphoenolpyruvate + D-Arabinose 5-phosphate + H2O (R03254, EC 2.5.1.55). Catalysed by 2-dehydro-3-deoxyphosphooctonate aldolase (KDO 8-P synthase): kdsA (HPTL_1580).
3. 3-Deoxy-D-manno-octulosonate 8-phosphate => 3-Deoxy-D-manno-octulosonate. 3-Deoxy-D-manno-octulosonate 8-phosphate + H2O <=> 3-Deoxy-D-manno-octulosonate + Orthophosphate (R03350, EC 3.1.3.45). Catalysed by 3-deoxy-D-manno-octulosonate 8-phosphate phosphatase (KDO 8-P phosphatase): HPTL_1330.
4. 3-Deoxy-D-manno-octulosonate => CMP-3-deoxy-D-manno-octulosonate. CTP + 3-Deoxy-D-manno-octulosonate <=> Diphosphate + CMP-3-deoxy-D-manno-octulosonate (R03351, EC 2.7.7.38). Catalysed by 3-deoxy-manno-octulosonate cytidylyltransferase (CMP-KDO synthetase): HPTL_1517.

[dTDP-L-Rha biosynthesis, Glc-1P => dTDP-L-Rha (module M00793, complete in this genome)]
1. D-Glucose 1-phosphate => dTDP-glucose. dTTP + D-Glucose 1-phosphate <=> Diphosphate + dTDP-glucose (R02328, EC 2.7.7.24). Catalysed by glucose-1-phosphate thymidylyltransferase: rmlD (HPTL_0795).
2. dTDP-glucose => dTDP-4-oxo-6-deoxy-D-glucose. dTDP-glucose <=> dTDP-4-oxo-6-deoxy-D-glucose + H2O (R06513, EC 4.2.1.46). Catalysed by dTDP-glucose 4,6-dehydratase: rmlC (HPTL_0793).
3. dTDP-4-oxo-6-deoxy-D-glucose <=> dTDP-4-dehydro-beta-L-rhamnose (R06514, EC 5.1.3.13). Catalysed by dTDP-4-dehydrorhamnose 3,5-epimerase: rmlB (HPTL_0796).
4. dTDP-4-dehydro-beta-L-rhamnose => dTDP-L-rhamnose. dTDP-L-rhamnose + NADP+ <=> dTDP-4-dehydro-beta-L-rhamnose + NADPH + H+ (R02777, EC 1.1.1.133). Catalysed by dTDP-4-dehydrorhamnose reductase: rmlA (HPTL_0794).

[GDP-L-Fuc biosynthesis, GDP-Man => GDP-L-Fuc (module M01016, complete in this genome)]
1. GDP-mannose => GDP-4-dehydro-6-deoxy-D-mannose. GDP-mannose <=> GDP-4-dehydro-6-deoxy-D-mannose + H2O (R00888, EC 4.2.1.47). Catalysed by GDPmannose 4,6-dehydratase: HPTL_2004.
2. GDP-4-dehydro-6-deoxy-D-mannose => GDP-L-fucose. GDP-L-fucose + NADP+ <=> GDP-4-dehydro-6-deoxy-D-mannose + NADPH + H+ (R05692, EC 1.1.1.271). Catalysed by GDP-L-fucose synthase: HPTL_2003.

[Further reactions]
UDP-glucose => UDP-glucuronate. UDP-glucose + H2O + 2 NAD+ <=> UDP-glucuronate + 2 NADH + 2 H+ (R00286, EC 1.1.1.22). Catalysed by UDPglucose 6-dehydrogenase: HPTL_0936.
D-glycero-beta-D-manno-Heptose 1,7-bisphosphate => D-glycero-beta-D-manno-Heptose 1-phosphate. D-glycero-beta-D-manno-Heptose 1,7-bisphosphate + H2O <=> D-glycero-beta-D-manno-Heptose 1-phosphate + Orthophosphate (R05647, EC 3.1.3.82). Catalysed by D-glycero-D-manno-heptose 1,7-bisphosphate phosphatase: HPTL_0679.
CDP-4-dehydro-6-deoxy-D-glucose => CDP-4-dehydro-3,6-dideoxy-D-glucose. CDP-4-dehydro-3,6-dideoxy-D-glucose + NAD+ + H2O <=> CDP-4-dehydro-6-deoxy-D-glucose + NADH + H+ (R03391, EC 1.17.1.1). Catalysed by CDP-4-dehydro-6-deoxyglucose reductase, E3: HPTL_1738.
CDP-4-dehydro-6-deoxy-D-glucose => CDP-4-dehydro-3,6-dideoxy-D-glucose. CDP-4-dehydro-3,6-dideoxy-D-glucose + NADP+ + H2O <=> CDP-4-dehydro-6-deoxy-D-glucose + NADPH + H+ (R03392, EC 1.17.1.1). Catalysed by CDP-4-dehydro-6-deoxyglucose reductase, E3: HPTL_1738.
D-glycero-alpha-D-manno-Heptose 1,7-bisphosphate => D-glycero-alpha-D-manno-Heptose 1-phosphate. D-glycero-alpha-D-manno-Heptose 1,7-bisphosphate + H2O <=> D-glycero-alpha-D-manno-Heptose 1-phosphate + Orthophosphate (R09771, EC 3.1.3.83). Catalysed by D-glycero-D-manno-heptose 1,7-bisphosphate phosphatase: HPTL_0679.
D-Mannose 1-phosphate <=> GDP-mannose. GTP + D-Mannose 1-phosphate <=> Diphosphate + GDP-mannose (R00885, EC 2.7.7.13). Catalysed by mannose-1-phosphate guanylyltransferase / mannose-6-phosphate isomerase: HPTL_2005.
D-Glucose 1-phosphate <=> UDP-glucose. UTP + D-Glucose 1-phosphate <=> Diphosphate + UDP-glucose (R00289, EC 2.7.7.9). Catalysed by UTP--glucose-1-phosphate uridylyltransferase: HPTL_1069.
N-Acetyl-alpha-D-glucosamine 1-phosphate => UDP-N-acetyl-alpha-D-glucosamine. UTP + N-Acetyl-alpha-D-glucosamine 1-phosphate <=> Diphosphate + UDP-N-acetyl-alpha-D-glucosamine (R00416, EC 2.7.7.23). Catalysed by bifunctional UDP-N-acetylglucosamine pyrophosphorylase / glucosamine-1-phosphate N-acetyltransferase: HPTL_1698.

[Modules complete in this genome]
CMP-KDO biosynthesis, ribulose-5P => CMP-KDO (M00063)
dTDP-L-Rha biosynthesis, Glc-1P => dTDP-L-Rha (M00793)
GDP-L-Fuc biosynthesis, GDP-Man => GDP-L-Fuc (M01016)
